Pathway: Virion - Ebolavirus, Lyssavirus and Morbillivirus - Phaethon lepturus (White-tailed tropicbird)
KEGG pathway plet03265
Organism: Phaethon lepturus (White-tailed tropicbird) (Eukaryotes > Animals > Birds > other Neoaves)
The steps and any description are KEGG's general ones. This genome's genes are matched to them by orthology.
Class: Genetic Information Processing > Information processing in viruses

[Genes]
* NPC1 (104628137): Niemann-Pick C1 protein [K12385]
* CHRNA1 (104625517): acetylcholine receptor subunit alpha [K04803]
* 104617609: neural cell adhesion molecule 1-like [K06491]
* NCAM1 (104617794): neural cell adhesion molecule 1 [K06491]
* 104625293: hepatic lectin-like [K06563]
